EMBL GEMs Kaistia granuli DSM 23481 Ko04: Tyrosine metabolism
Organism: Kaistia granuli DSM 23481 Ko04
4 reactions and 3 genes.
The model file names no subsystems; reactions are grouped by the subsystem or pathway that their identifiers have in BiGG, VMH, KEGG or MetaCyc, so a group may be only a fragment of its pathway.

reaction | equation | compartment | EC | gene rule | PMID
4C2HM6SADH: 4 carboxy 2 hydroxymuconate 6 semialdehyde dehydrogenase | H2O + NAD+ + 2-Hydroxy-5-carboxymethylmuconate-Semialdehyde => 2 H+ + NADH + 5-Carboxymethyl-2-hydroxymuconate | cytosol | 1.2.1.60 | - | -
5CM2HMUDI: 5 carboxymethyl 2 hydroxymuconate delta isomerase | 5-Carboxymethyl-2-hydroxymuconate => 5-Carboxy-2-oxohept-3-enedioate | cytosol | 5.3.3.10 | - | -
HHDDI: 2-hydroxyhepta-2,4-diene-1,7-dioate isomerase | 2-Hydroxyhepta-2-4-dienedioate <=> 2-Oxohept-3-ene-1,7-dioate | cytosol | - | WP_018184425.1 or WP_018185456.1 | -
OHEDH: 2-oxo-hept-3-ene-1,7-dioate hydratase | H2O + 2-Oxohept-3-ene-1,7-dioate => 2,4-Dihydroxyhept-2-enedioate | cytosol | 4.2.1.- | WP_018185185.1 | -

Genes: WP_018184425.1, WP_018185456.1, WP_018185185.1